Pathway: Homologous recombination - Geobacillus thermoleovorans KCTC 3570
KEGG pathway gtk03440
Organism: Geobacillus thermoleovorans KCTC 3570 (Prokaryotes > Bacteria > Bacilli > Geobacillus)
The steps and any description are KEGG's general ones. This genome's genes are matched to them by orthology.
Class: Genetic Information Processing > Replication and repair

## Genes
  GT3570_02850: single-stranded-DNA-specific exonuclease RecJ [K07462; EC 3.1.-.-]
  GT3570_12640: single-stranded-DNA-specific exonuclease RecJ [K07462; EC 3.1.-.-]
  GT3570_15645: single-stranded DNA-binding protein [K03111]
  GT3570_17065: single-stranded DNA-binding protein [K03111]
  GT3570_17175: DNA replication/repair protein RecF [K03629]
  GT3570_12065: DNA repair protein RecO [K03584]
  GT3570_00065: recombination protein RecR [K06187]
  GT3570_17280: recombination protein RecR [K06187]
  GT3570_06130: recombinase RecA [K03553]
  GT3570_13380: DNA polymerase I [K02335; EC 2.7.7.7]
  GT3570_12695: Holliday junction ATP-dependent DNA helicase RuvA [K03550]
  GT3570_12690: ATP-dependent DNA helicase RuvB [K03551; EC 5.6.2.4]
  GT3570_05570: ATP-dependent DNA helicase RecG [K03655; EC 5.6.2.4]
  GT3570_02670: AAA family ATPase [K03655; EC 5.6.2.4]
  GT3570_16965: transcriptional regulator [K03655; EC 5.6.2.4]
  GT3570_12540: hypothetical protein [K03581; EC 3.1.11.5]
  dnaE (GT3570_13455): DNA polymerase III subunit alpha [K02337; EC 2.7.7.7]
  polC (GT3570_05935): DNA polymerase III subunit alpha [K03763; EC 2.7.7.7]
  GT3570_17165: DNA polymerase III subunit beta [K02338; EC 2.7.7.7]
  GT3570_00055: DNA polymerase III subunit gamma/tau [K02343; EC 2.7.7.7]
  GT3570_17270: DNA polymerase III subunit gamma/tau [K02343; EC 2.7.7.7]
  GT3570_12195: DNA polymerase III subunit delta [K02340; EC 2.7.7.7]
  GT3570_00120: DNA polymerase III subunit delta' [K02341; EC 2.7.7.7]
  GT3570_07005: DNA polymerase III subunit epsilon [K02342; EC 2.7.7.7]
  GT3570_05490: primosomal protein N' [K04066; EC 5.6.2.4]
